Lipopolysaccharide Biosynthesis / Recycling in uncultured Termite group 1 bacterium phylotype Rs D17
Subsystem of EMBL GEMs uncultured Termite group 1 bacterium phylotype Rs D17, a genome-scale metabolic model of uncultured Termite group 1 bacterium phylotype Rs D17. It holds 38 reactions and 17 genes.
The model file names no subsystems; reactions are grouped by the subsystem or pathway that their identifiers have in BiGG, VMH, KEGG or MetaCyc, so a group may be only a fragment of its pathway.

- D-Arabinose 5-phosphate + H2O + Phosphoenolpyruvate -> 3-Deoxy-D-manno-octulosonate 8-phosphate + Phosphate in the cytosol. 3-deoxy -D-manno-octulosonic -acid 8-phosphate synthase (EC 2.5.1.55), encoded by WP_095558800.1.
- H2O + 3-Deoxy-D-manno-octulosonate 8-phosphate -> 3-Deoxy-D-manno-2-octulosonate + Phosphate in the cytosol. 3-deoxy-manno-octulosonate-8-phosphatase (EC 3.1.3.45), encoded by WP_015423437.1.
- Sedoheptulose 7-phosphate -> D-Glycero-D-manno-heptose 7-phosphate in the cytosol. Sedoheptulose 7-phosphate isomerase (EC 5.3.1.28), encoded by WP_095558693.1.
- ATP + D-Glycero-D-manno-heptose 7-phosphate -> ADP + D-Glycero-D-manno-heptose 1,7-bisphosphate + H+ in the cytosol. D-glycero-D-manno-heptose 7-phosphate kinase, encoded by WP_015423723.1.
- D-Glycero-D-manno-heptose 1,7-bisphosphate + H2O -> D-Glycero-D-manno-heptose 1-phosphate + Phosphate in the cytosol. D-glycero-D-manno-heptose 1,7-bisphosphate phosphatase, no gene assigned.
- ATP + D-Glycero-D-manno-heptose 1-phosphate + H+ -> ADP-D-glycero-D-manno-heptose + Diphosphate in the cytosol. D-glycero-D-manno-hepose 1-phosphate adenyltransferase (EC 2.7.7.70), encoded by WP_015423723.1.
- ADP-D-glycero-D-manno-heptose -> ADP-L-glycero-D-manno-heptose in the cytosol. ADP-D-glycero-D-manno-heptose epimerase (EC 5.1.3.20), encoded by WP_095558799.1.
- ADP-L-glycero-D-manno-heptose + KDO(2)-lipid (A) (glucosediaminyl) -> ADP + H+ + Heptosyl-kdo2-lipidA (glucosediaminyl) in the cytosol. Heptosyltransferase I (LPS core synthesis) (glucosediaminyl), encoded by WP_095558854.1.
- ADP-L-glycero-D-manno-heptose + Heptosyl-kdo2-lipidA (glucosediaminyl) -> ADP + H+ + Heptosyl-heptosyl-kdo2-lipidA (glucosediaminyl) in the cytosol. Heptosyltransferase II (LPS core synthesis) (glucosediaminyl), encoded by WP_095558853.1.
- UDPglucose + Heptosyl-heptosyl-kdo2-lipidA (glucosediaminyl) -> H+ + UDP + Glucosyl-heptosyl-heptosyl-kdo2-lipidA (glucosediamine) in the cytosol. Glucosyltransferase (LPS core synthesis) (glucosediamine) (glucosyl-(1->4Hep1)-heptosyl-(1->3)-heptosyl-(1->5)-kdo2-lipidA), encoded by WP_095558760.1.
- ADP-L-glycero-D-manno-heptose + Glucosyl-heptosyl-heptosyl-kdo2-lipidA (glucosediamine) -> ADP + H+ + Heptosyl-glucosyl-heptosyl-heptosyl-kdo2-lipidA (glucosediamine) in the cytosol. Heptosyltransferase (LPS core synthesis) (glucosediamine) (heptosyl-(1->3Hep2)-glucosyl-(1->4Hep1)-heptosyl-(1->3)-heptosyl-(1->5)-kdo2-lipidA), no gene assigned.
- ATP [cytosol] + H2O [cytosol] + Heptosyl-glucosyl-heptosyl-heptosyl-kdo2-lipidA (glucosediamine) [cytosol] -> ADP [cytosol] + H+ [cytosol] + Phosphate [cytosol] + Heptosyl-glucosyl-heptosyl-heptosyl-kdo2-lipidA (glucosediamine) [periplasm]. Geobacter metallireucens modelified lipid A transport via ABC system (periplasm), encoded by WP_095558712.1.
- Undecaprenyl phosphate-4-amino-4-deoxy-L-arabinose + Heptosyl-glucosyl-heptosyl-heptosyl-kdo2-lipidA (glucosediamine) -> Undecaprenyl phosphate + 4-Amino-4-deoxy-L-arabinose modified core oligosaccharide lipid A (G. metallireducens, variant 2) in the periplasm. 4-amino-4-deoxy-L-arabinotransferase (LPS lipid A modification, periplasmic face of membrane)), no gene assigned.
- ATP [cytosol] + H2O [cytosol] + 4-Amino-4-deoxy-L-arabinose modified core oligosaccharide lipid A (G. metallireducens, variant 2) [periplasm] -> ADP [cytosol] + H+ [cytosol] + Phosphate [cytosol] + 4-Amino-4-deoxy-L-arabinose modified core oligosaccharide lipid A (G. metallireducens, variant 2) [extracellular space]. G. metallireducens core lipid A transport via ABC system (periplasm to extracellular), no gene assigned.
- Undecaprenyl phosphate [periplasm] -> Undecaprenyl phosphate [cytosol]. Undecaprenyl phosphate transport (cytoplasm to periplasm), no gene assigned.
- NAD+ + UDP-N-acetyl-D-glucosamine <-> H+ + NADH + UDP-2-acetamido-2-deoxy-alpha-D-ribo-hexopyranos-3-ulose in the cytosol. UDP-N-acetylglucosamine 3-dehydrogenase, NAD-dependent, encoded by WP_095558880.1.
- L-Glutamate + UDP-2-acetamido-2-deoxy-alpha-D-ribo-hexopyranos-3-ulose <-> 2-Oxoglutarate + UDP-2-N-acetylglucose-2,3-diamine in the cytosol. UDP-2-acetamido-2-deoxy-alpha-D-ribo-hexopyranos-3-ulose 3-aminotransferase, encoded by WP_095558881.1.
- L-Glutamate + UDP-4-keto-pyranose <-> 2-Oxoglutarate + Uridine 5''-diphospho-{beta}-4-deoxy-4-amino-L-arabinose in the cytosol. UDP-4''-ketopentose:UDP-4-amino-4-deoxy-L-arabinose aminotransferase (EC 2.6.1.87), no gene assigned.
- (R)-3-Hydroxytetradecanoyl-[acyl-carrier protein] + UDP-2-N-acetylglucose-2,3-diamine <-> Acyl carrier protein + H+ + UDP-3-N-(3-hydroxytetradecanoyl)-2-N-acetylglucosediamine in the cytosol. UDP-2-N-acetylglucose-2,3-diamine acyltransferase, no gene assigned.
- (R)-3-Hydroxytetradecanoyl-[acyl-carrier protein] + UDP-N-acetyl-D-glucosamine <-> Acyl carrier protein + UDP-3-O-(3-hydroxytetradecanoyl)-N-acetylglucosamine in the cytosol. UDP-N-acetylglucosamine acyltransferase (EC 2.3.1.129), no gene assigned.
- H2O + UDP-3-O-(3-hydroxytetradecanoyl)-N-acetylglucosamine -> Acetate + UDP-3-O-(3-hydroxytetradecanoyl)-D-glucosamine in the cytosol. UDP-3-O-acetylglucosamine deacetylase (EC 3.5.1.108), encoded by WP_095558883.1.
- (R)-3-Hydroxytetradecanoyl-[acyl-carrier protein] + UDP-3-O-(3-hydroxytetradecanoyl)-D-glucosamine -> Acyl carrier protein + H+ + UDP-2,3-bis(3-hydroxytetradecanoyl)glucosamine in the cytosol. UDP-3-O-(3-hydroxymyristoyl)glucosamine acyltransferase (EC 2.3.1.191), encoded by WP_095558884.1 or WP_095558885.1.
- 2,3-Bis(3-hydroxytetradecanoyl)-beta-D-glucosaminyl 1-phosphate + UDP-2,3-bis(3-hydroxytetradecanoyl)glucosamine -> H+ + Lipid A Disaccharide + UDP in the cytosol. Lipid A disaccaride synthase (EC 2.4.1.182), encoded by WP_095558878.1.
- ATP + Lipid A Disaccharide -> ADP + H+ + 2,3,2'3'-Tetrakis(beta-hydroxymyristoyl)-D-glucosaminyl-1,6-beta-D-glucosamine 1,4'-bisphosphate in the cytosol. Tetraacyldisaccharide 4'kinase (EC 2.7.1.130), encoded by WP_095558761.1.
- CMP-3-deoxy-D-manno-octulosonate + 2,3,2'3'-Tetrakis(beta-hydroxymyristoyl)-D-glucosaminyl-1,6-beta-D-glucosamine 1,4'-bisphosphate -> CMP + H+ + KDO-lipid IV(A) in the cytosol. 3-deoxy-D-manno-octulosonic acid transferase (EC 2.4.99.12), encoded by WP_095558857.1.
- CMP-3-deoxy-D-manno-octulosonate + KDO-lipid IV(A) -> CMP + H+ + KDO(2)-lipid IV(A) in the cytosol. 3-deoxy-D-manno-octulosonic acid transferase (EC 2.4.99.13), encoded by WP_095558857.1.
- H2O + UDP-2,3-bis(3-hydroxytetradecanoyl)glucosamine -> 2 H+ + 2,3-Bis(3-hydroxytetradecanoyl)-beta-D-glucosaminyl 1-phosphate + UMP in the cytosol. UDP-sugar hydrolase (EC 3.6.1.54), no gene assigned.
- H2O + UDP-3-N-(3-hydroxytetradecanoyl)-2-N-acetylglucosediamine -> Acetate + UDP-3-N-(3-hydroxytetradecanoyl)-glucose-2,3-diamine in the cytosol. UDP-3-N-2-N-acetylglucosediamine deacetylase, encoded by WP_095558883.1.
- (R)-3-Hydroxytetradecanoyl-[acyl-carrier protein] + UDP-3-N-(3-hydroxytetradecanoyl)-glucose-2,3-diamine -> Acyl carrier protein + H+ + UDP-2,3-bis(3-hydroxytetradecanoyl)glucosediamine in the cytosol. UDP-3-N-(3-hydroxymyristoyl)glucosediamine 2-N-acyltransferase, encoded by WP_095558884.1.
- 2,3-Bis(3-hydroxytetradecanoyl)-beta-D-glucosediamine 1-phosphate + UDP-2,3-bis(3-hydroxytetradecanoyl)glucosediamine -> H+ + UDP + Lipid A Disaccharide (glucosediaminyl) in the cytosol. Lipid A disaccaride synthase (glucosediaminyl), encoded by WP_095558878.1.
- ATP + Lipid A Disaccharide (glucosediaminyl) -> ADP + H+ + 2,3,2'3'-Tetrakis(beta-hydroxymyristoyl)-D-glucosaminyl-1,6-beta-D-glucosediaminyl 1,4'-bisphosphate in the cytosol. Tetraacyldisaccharide 4'kinase (glucosediaminyl), encoded by WP_095558761.1.
- CMP-3-deoxy-D-manno-octulosonate + 2,3,2'3'-Tetrakis(beta-hydroxymyristoyl)-D-glucosaminyl-1,6-beta-D-glucosediaminyl 1,4'-bisphosphate -> CMP + H+ + KDO-lipid IV(A) (glucosediaminyl) in the cytosol. 3-deoxy-D-manno-octulosonic acid transferase (glucosediaminyl), encoded by WP_095558857.1.
- CMP-3-deoxy-D-manno-octulosonate + KDO-lipid IV(A) (glucosediaminyl) -> CMP + H+ + KDO(2)-lipid IV(A) (glucosediaminyl) in the cytosol. 3-deoxy-D-manno-octulosonic acid transferase (glucosediaminyl), encoded by WP_095558857.1.
- Dodecanoyl-ACP (n-C12:0ACP) + KDO(2)-lipid IV(A) (glucosediaminyl) -> Acyl carrier protein + KDO(2)-lipid IV(A) with laurate (glucosediaminyl) in the cytosol. Endotoxin Synthesis (lauroyl transferase) (glucosediaminyl), no gene assigned.
- Myristoyl-ACP (n-C14:0ACP) + KDO(2)-lipid IV(A) with laurate (glucosediaminyl) -> Acyl carrier protein + KDO(2)-lipid (A) (glucosediaminyl) in the cytosol. Endotoxin Synthesis (myristoyl transferase) (glucosediaminyl), no gene assigned.
- H2O + UDP-2,3-bis(3-hydroxytetradecanoyl)glucosediamine -> 2 H+ + UMP + 2,3-Bis(3-hydroxytetradecanoyl)-beta-D-glucosediamine 1-phosphate in the cytosol. UDP-N-2,N-3-di-(3-hydroxyacyl)glucosediamine pyrophosphatase, no gene assigned.
- NAD+ + UDP-D-glucuronate -> CO2 + NADH + UDP-4-keto-pyranose in the cytosol. UDP-glucuronate C-4'' decarboxylase (EC 1.1.1.305), no gene assigned.
- Undecaprenyl phosphate-4-amino-4-deoxy-L-arabinose [cytosol] -> Undecaprenyl phosphate-4-amino-4-deoxy-L-arabinose [periplasm]. Transport (cytoplasm to periplasm), no gene assigned.